peroxisome biogenesis disorder 8A
Mus musculus, Rat Genome Database disease ontology annotations

A Zellweger syndrome that has material basis in homozygous mutation in the PEX16 gene on chromosome 11p11.

Identifier: DOID:0080483
Synonyms: PBD8A; peroxisome biogenesis disorder 8A (Zellweger)
Parent terms: is a peroxisomal biogenesis disorder; is a Zellweger syndrome
Evidence codes: ISO sequence orthology

Genes annotated directly (2):
- Mmut (methylmalonyl-Coenzyme A mutase): ISO from ClinVar PMID:25741868
- Pex16 (peroxisomal biogenesis factor 16): ISO from OMIM; ISO from ClinVar PMID:11890679
